Tetrahydrofolate biosynthesis in Mobilicoccus pelagius NBRC 104925

Class: Cofactor biosynthesis. Proteins placed by automatic annotation (unreviewed entries).

Sub-pathway: 2-amino-4-hydroxy-6-hydroxymethyl-7,8-dihydropteridine diphosphate from 7,8-dihydroneopterin triphosphate
Step 4 of 4: 2-amino-4-hydroxy-6-hydroxymethyldihydropteridine diphosphokinase (EC 2.7.6.3); dihydroneopterin aldolase (EC 4.1.2.25). Genes: sulD (MOPEL_074_00710, H5US76)
  6-hydroxymethyl-7,8-dihydropterin + ATP = (7,8-dihydropterin-6-yl)methyl diphosphate + AMP + H(+) [RHEA:11412]
  7,8-dihydroneopterin = 6-hydroxymethyl-7,8-dihydropterin + glycolaldehyde [RHEA:10540]

Sub-pathway: 5,6,7,8-tetrahydrofolate from 7,8-dihydrofolate
Step 1 of 1: dihydrofolate reductase (EC 1.5.1.3). Genes: folA (MOPEL_009_00590, H5UNR1)
  (6S)-5,6,7,8-tetrahydrofolate + NADP(+) = 7,8-dihydrofolate + NADPH + H(+) [RHEA:15009]
